One subsystem of EMBL GEMs Vibrio navarrensis ATCC 51183, a genome-scale metabolic model of Vibrio navarrensis ATCC 51183: 13 reactions and 11 genes.
The model file names no subsystems; reactions are grouped by the subsystem or pathway that their identifiers have in BiGG, VMH, KEGG or MetaCyc, so a group may be only a fragment of its pathway.

reaction | equation | compartment | EC | gene rule | PMID
Beta-D-Glucose-6-phosphate NADP+ 1-oxoreductase | Nicotinamide adenine dinucleotide phosphate + Beta D glucose 6 phosphate => 6-phospho-D-glucono-1,5-lactone + H+ + Nicotinamide adenine dinucleotide phosphate - reduced | cytosol | 1.1.1.49 | zwf | -
Glucose 6-phosphate dehydrogenase | D-Glucose 6-phosphate + Nicotinamide adenine dinucleotide phosphate <=> 6-phospho-D-glucono-1,5-lactone + H+ + Nicotinamide adenine dinucleotide phosphate - reduced | cytosol | 1.1.1.49 | zwf | -
6-phosphogluconolactonase | 6-phospho-D-glucono-1,5-lactone + H2O => 6-Phospho-D-gluconate + H+ | cytosol | 3.1.1.31 | pgl | -
6-phosphogluconate dehydratase | 6-Phospho-D-gluconate => 2-Dehydro-3-deoxy-D-gluconate 6-phosphate + H2O | cytosol | 4.2.1.12 | edd | -
2-dehydro-3-deoxy-phosphogluconate aldolase | 2-Dehydro-3-deoxy-D-gluconate 6-phosphate => Glyceraldehyde 3-phosphate + Pyruvate | cytosol | 4.1.2.55 | EA26_RS01140 | -
Transaldolase | Glyceraldehyde 3-phosphate + Sedoheptulose 7-phosphate <=> D-Erythrose 4-phosphate + D-Fructose 6-phosphate | cytosol | 2.2.1.2 | tal | -
Sedoheptulose 1,7-bisphosphate D-glyceraldehyde-3-phosphate-lyase | Sedoheptulose 1,7-bisphosphate <=> Dihydroxyacetone phosphate + D-Erythrose 4-phosphate | cytosol | 4.1.2.13 | fbaA | -
Transketolase | D-Erythrose 4-phosphate + D-Xylulose 5-phosphate <=> D-Fructose 6-phosphate + Glyceraldehyde 3-phosphate | cytosol | 2.2.1.1 | tkt or tkt | -
Transketolase | Alpha-D-Ribose 5-phosphate + D-Xylulose 5-phosphate <=> Glyceraldehyde 3-phosphate + Sedoheptulose 7-phosphate | cytosol | 2.2.1.1 | tkt or tkt | -
Phosphofructokinase (s7p) | ATP + Sedoheptulose 7-phosphate => ADP + H+ + Sedoheptulose 1,7-bisphosphate | cytosol | 2.7.1.11 | pfkA | -
Phosphogluconate dehydrogenase | 6-Phospho-D-gluconate + Nicotinamide adenine dinucleotide phosphate => CO2 + Nicotinamide adenine dinucleotide phosphate - reduced + D-Ribulose 5-phosphate | cytosol | 1.1.1.44 | gnd | -
Ribulose 5-phosphate 3-epimerase | D-Ribulose 5-phosphate <=> D-Xylulose 5-phosphate | cytosol | 5.1.3.1 | rpe | -
Ribose-5-phosphate isomerase | Alpha-D-Ribose 5-phosphate <=> D-Ribulose 5-phosphate | cytosol | 5.3.1.6 | rpiA | -

Genes: EA26_RS01140, edd, fbaA, zwf, gnd, pfkA, pgl, rpe, rpiA, tal, tkt

Subsystem: Pentose phosphate pathway